A KEGG organism pathway
Organism: Actinobacillus suis ATCC 33415 (Prokaryotes > Bacteria > other Gammaproteobacteria > Actinobacillus)
Projected from a reference pathway through KEGG orthologs, so not all of it need apply to this organism.

[Genes]
* ddl (ASU1_07165): D-alanine--D-alanine ligase [K01921; EC 6.3.2.4]
* alr (ASU1_01305): alanine racemase [K01775; EC 5.1.1.1]
* murF (ASU1_07195): UDP-MurNAc-pentapeptide synthetase [K01929; EC 6.3.2.10]
* mraY (ASU1_07190): phospho-N-acetylmuramoyl-pentapeptide-transferase [K01000; EC 2.7.8.13]
* murG (ASU1_07175): undecaprenyldiphospho-muramoylpentapeptide beta-N-acetylglucosaminyltransferase [K02563; EC 2.4.1.227]

The pathway described above: Vancomycin resistance - Actinobacillus suis ATCC 33415
KEGG pathway ass01502
Class: Human Diseases > Drug resistance: antimicrobial
